Glycerol degradation via glycerol kinase pathway in Prosthecobacter dejongeii

Class: Polyol metabolism. Proteins placed by automatic annotation (unreviewed entries).

Sub-pathway: sn-glycerol 3-phosphate from glycerol
Step 1 of 1: glycerol kinase (EC 2.7.1.30). Genes: glpK (HNQ64_004182, A0A7W8DRH8)
  glycerol + ATP = sn-glycerol 3-phosphate + ADP + H(+) [RHEA:21644]
